Methane metabolism - Acetobacter ghanensis
KEGG pathway aghn00680
Organism: Acetobacter ghanensis (Prokaryotes > Bacteria > Alphaproteobacteria > Acetobacter)
Genes are placed on KEGG's reference pathway by orthology. The organism may not use every step.
Only part of this genome's gene assignments is listed here.
Class: Metabolism > Energy metabolism

Methane is metabolized principally by methanotrophs and methanogens in the global carbon cycle. Methanotrophs consume methane as the only source of carbon, while methanogens produce methane as a metabolic byproduct. Methylotrophs, which are microorganisms that can obtain energy for growth by oxidizing one-carbon compounds, such as methanol and methane, are situated between methanotrophs and methanogens. Methanogens can obtain energy for growth by converting a limited number of substrates to methane under anaerobic conditions. Three types of methanogenic pathways are known: CO2 to methane, methanol to methane, and acetate to methane. Methanogens use 2-mercaptoethanesulfonate (CoM; coenzyme M) as the terminal methyl carrier in methanogenesis and have four enzymes for CoM biosynthesis. Coenzyme B-Coenzyme M heterodisulfide reductase (Hdr), requiring for the final reaction steps of methanogenic pathway, is divided into two types: cytoplasmic HdrABC in most methanogens and membrane-bound HdrED in Methanosarcina species. In methanotrophs and methyltrophs methane is oxidized to form formaldehyde, which is at the diverging point for further oxidation to CO2 for energy source and assimilation for biosynthesis. There are three pathways that convert formaldehyde to C2 or C3 compounds: serine pathway, ribulose monophosphate pathway, and xylulose monophosphate pathway. The first two pathways are found in prokaryotes and the third is found in yeast. As a special case of methylotrophs, various amines can be used as carbon sources in trimethylamine metabolism.

## Reactions
* Acetate <=> Acetyl-CoA. ATP + Acetate + CoA <=> AMP + Diphosphate + Acetyl-CoA (R00235, EC 6.2.1.1). Catalysed by acetyl-CoA synthetase: acs (AGA_1205), acsA (AGA_2575).
* S-(Hydroxymethyl)glutathione => S-Formylglutathione. S-(Hydroxymethyl)glutathione + NAD+ <=> S-Formylglutathione + NADH + H+ (R06983, EC 1.1.1.284). Catalysed by S-(hydroxymethyl)glutathione dehydrogenase / alcohol dehydrogenase: frmA (AGA_1745), adhC (AGA_1P118), adhC (AGA_1P166).
